RNA processing > RNA modification > thiolation > CTU1-URM1 pathway > adenylyltransferase (CNX5)
Phyllostachys edulis, MapMan bin assignment (PLAZA 5.0)

Identifier: 16.5.5.1.3
Parent bin: RNA processing > RNA modification > thiolation > CTU1-URM1 pathway

Genes assigned to this bin (1):
- PH02Gene17258
